One subsystem of EMBL GEMs Mucilaginibacter gossypiicola Gh 48, a genome-scale metabolic model of Mucilaginibacter gossypiicola Gh 48: 43 reactions and 22 genes.
The model file names no subsystems; reactions are grouped by the subsystem or pathway that their identifiers have in BiGG, VMH, KEGG or MetaCyc, so a group may be only a fragment of its pathway.

1. Acetyl-CoA C-acyltransferase (decanoyl-CoA) (r), EC 2.3.1.9
   3-Oxododecanoyl-CoA + CoA → Acetyl-CoA + Decanoyl-CoA (n-C10:0CoA)  (cytosol)
   Genes: WP_091211363.1 or WP_091214681.1

2. Acetyl-CoA C-acetyltransferase, EC 2.3.1.9
   2 Acetyl-CoA ⇌ Acetoacetyl-CoA + CoA  (cytosol)
   Genes: WP_091211363.1 or WP_091214681.1

3. 3-hydroxyacyl-CoA dehydrogenase (acetoacetyl-CoA), EC 1.1.1.35
   Acetoacetyl-CoA + H+ + NADH ⇌ (S)-3-Hydroxybutanoyl-CoA + NAD+  (cytosol)
   Genes: WP_091210521.1

4. 3-hydroxyacyl-CoA dehydratase (3-hydroxybutanoyl-CoA), EC 4.2.1.55
   (S)-3-Hydroxybutanoyl-CoA ⇌ Crotonoyl-CoA + H2O  (cytosol)
   Genes: WP_091210019.1

5. Acyl-CoA dehydrogenase (butanoyl-CoA), EC 1.3.99.3
   Butanoyl-CoA + FAD ⇌ Crotonoyl-CoA + FADH2  (cytosol)
   Genes: WP_091209722.1 or WP_091213821.1

6. 3-ketoacyl-CoA thiolase, EC 2.3.1.9
   Acetoacetyl-CoA + CoA → 2 Acetyl-CoA  (cytosol)
   Genes: WP_091211363.1

7. Acetyl-CoA C-acyltransferase (butanoyl-CoA) (r), EC 2.3.1.9
   Acetyl-CoA + Butanoyl-CoA ⇌ 3-Oxohexanoyl-CoA + CoA  (cytosol)
   Genes: WP_091211363.1 or WP_091214681.1

8. 3-hydroxyacyl-CoA dehydrogenase (3-oxohexanoyl-CoA), EC 1.1.1.35
   3-Oxohexanoyl-CoA + H+ + NADH ⇌ (S)-3-Hydroxyhexanoyl-CoA + NAD+  (cytosol)
   Genes: WP_091210521.1 or WP_091214678.1

9. 3-hydroxyacyl-CoA dehydratase (3-hydroxyhexanoyl-CoA), EC 4.2.1.74
   (S)-3-Hydroxyhexanoyl-CoA ⇌ H2O + Trans-Hex-2-enoyl-CoA  (cytosol)
   Genes: WP_091210019.1

10. Acyl-CoA dehydrogenase (hexanoyl-CoA), EC 1.3.99.3
   FAD + Hexanoyl-CoA (n-C6:0CoA) ⇌ FADH2 + Trans-Hex-2-enoyl-CoA  (cytosol)
   Genes: WP_091209722.1 or WP_091213821.1

11. Acetyl-CoA C-acyltransferase (hexanoyl-CoA) (r), EC 2.3.1.9
   Acetyl-CoA + Hexanoyl-CoA (n-C6:0CoA) ⇌ 3-Oxooctanoyl-CoA + CoA  (cytosol)
   Genes: WP_091211363.1 or WP_091214681.1

12. 3-hydroxyacyl-CoA dehydrogenase (3-oxooctanoyl-CoA), EC 1.1.1.35
   3-Oxooctanoyl-CoA + H+ + NADH ⇌ (S)-3-Hydroxyoctanoyl-CoA + NAD+  (cytosol)
   Genes: WP_091210521.1 or WP_091214678.1

13. 3-hydroxyacyl-CoA dehydratase (3-hydroxyoctanoyl-CoA), EC 4.2.1.74
   (S)-3-Hydroxyoctanoyl-CoA ⇌ H2O + Trans-Oct-2-enoyl-CoA  (cytosol)
   Genes: WP_091210019.1

14. Acyl-CoA dehydrogenase (octanoyl-CoA), EC 1.3.99.3
   FAD + Octanoyl-CoA (n-C8:0CoA) ⇌ FADH2 + Trans-Oct-2-enoyl-CoA  (cytosol)
   Genes: WP_091209722.1

15. Acetyl-CoA C-acyltransferase (octanoyl-CoA) (r), EC 2.3.1.9
   Acetyl-CoA + Octanoyl-CoA (n-C8:0CoA) ⇌ 3-Oxodecanoyl-CoA + CoA  (cytosol)
   Genes: WP_091211363.1 or WP_091214681.1

16. 3-hydroxyacyl-CoA dehydrogenase (3-oxodecanoyl-CoA), EC 1.1.1.35
   3-Oxodecanoyl-CoA + H+ + NADH ⇌ (S)-3-Hydroxydecanoyl-CoA + NAD+  (cytosol)
   Genes: WP_091210521.1 or WP_091214678.1

17. 3-hydroxyacyl-CoA dehydratase (3-hydroxydecanoyl-CoA), EC 4.2.1.74
   (S)-3-Hydroxydecanoyl-CoA ⇌ Trans-Dec-2-enoyl-CoA + H2O  (cytosol)
   Genes: WP_091210019.1

18. Acyl-CoA dehydrogenase (decanoyl-CoA), EC 1.3.99.3
   Decanoyl-CoA (n-C10:0CoA) + FAD ⇌ Trans-Dec-2-enoyl-CoA + FADH2  (cytosol)
   Genes: WP_091209722.1

19. Acetyl-CoA C-acyltransferase (dodecanoyl-CoA) (r), EC 2.3.1.9
   Acetyl-CoA + Dodecanoyl-CoA (n-C12:0CoA) ⇌ 3-Oxotetradecanoyl-CoA + CoA  (cytosol)
   Genes: WP_091211363.1 or WP_091214681.1

20. 3-hydroxyacyl-CoA dehydrogenase (3-oxotetradecanoyl-CoA), EC 1.1.1.35
   3-Oxotetradecanoyl-CoA + H+ + NADH ⇌ (S)-3-Hydroxytetradecanoyl-CoA + NAD+  (cytosol)
   Genes: WP_091210521.1 or WP_091214678.1

21. 3-hydroxyacyl-CoA dehydratase (3-hydroxytetradecanoyl-CoA), EC 4.2.1.74
   (S)-3-Hydroxytetradecanoyl-CoA ⇌ H2O + Trans-Tetradec-2-enoyl-CoA  (cytosol)
   Genes: WP_091210019.1

22. Acyl-CoA dehydrogenase (tetradecanoyl-CoA), EC 1.3.99.3
   FAD + Tetradecanoyl-CoA (n-C14:0CoA) ⇌ FADH2 + Trans-Tetradec-2-enoyl-CoA  (cytosol)
   Genes: WP_091209722.1

23. 3-cis-2-trans-enoyl-CoA isomerase, EC 5.3.3.8
   Tetradecenoyl-CoA (n-C14:1CoA) ⇌ Trans-Tetradec-2-enoyl-CoA  (cytosol)
   Genes: WP_091210019.1

24. Acetyl-CoA C-acyltransferase (tetradecanoyl-CoA) (r), EC 2.3.1.9
   Acetyl-CoA + Tetradecanoyl-CoA (n-C14:0CoA) ⇌ 3-Oxohexadecanoyl-CoA + CoA  (cytosol)
   Genes: WP_091211363.1 or WP_091214681.1

25. 3-hydroxyacyl-CoA dehydrogenase (3-oxohexadecanoyl-CoA), EC 1.1.1.35
   3-Oxohexadecanoyl-CoA + H+ + NADH ⇌ (S)-3-Hydroxyhexadecanoyl-CoA + NAD+  (cytosol)
   Genes: WP_091210521.1 or WP_091214678.1

26. 3-hydroxyacyl-CoA dehydratase (3-hydroxyhexadecanoyl-CoA), EC 4.2.1.74
   (S)-3-Hydroxyhexadecanoyl-CoA ⇌ H2O + Trans-Hexadec-2-enoyl-CoA  (cytosol)
   Genes: WP_091210019.1

27. Acyl-CoA dehydrogenase (hexadecanoyl-CoA), EC 1.3.99.3
   FAD + Palmitoyl-CoA (n-C16:0CoA) ⇌ FADH2 + Trans-Hexadec-2-enoyl-CoA  (cytosol)
   Genes: WP_091209722.1

28. 3-cis-2-trans-enoyl-CoA isomerase, EC 5.3.3.8
   Hexadecenoyl-CoA (n-C16:1CoA) ⇌ Trans-Hexadec-2-enoyl-CoA  (cytosol)
   Genes: WP_091210019.1

29. Acetyl-CoA acyltransferase (hexadecanoyl-CoA), (r)
   3-Oxooctadecanoyl-CoA + CoA ⇌ Acetyl-CoA + Palmitoyl-CoA (n-C16:0CoA)  (cytosol)
   Genes: WP_091211363.1

30. Acetyl-CoA carboxylase, EC 6.4.1.2
   Acetyl-CoA + ATP + Bicarbonate → ADP + H+ + Malonyl-CoA + Phosphate  (cytosol)
   Genes: (WP_091216163.1 and WP_091217096.1) or (WP_091212727.1 and WP_091214985.1 and WP_091214988.1 and WP_091220706.1)

31. Malonyl-CoA-ACP transacylase, EC 2.3.1.86
   Acyl carrier protein + Malonyl-CoA ⇌ CoA + Malonyl-[acyl-carrier protein]  (cytosol)
   Genes: WP_091216343.1 or (WP_091216343.1 and WP_091222634.1)

32. Beta-ketoacyl-ACP synthase, EC 2.3.1.86
   Acetyl-ACP + H+ + Malonyl-[acyl-carrier protein] → Acyl carrier protein + Acetoacetyl-ACP + CO2  (cytosol)
   Genes: WP_091211132.1 or WP_091213251.1 or WP_091214956.1 or WP_091222608.1 or WP_091222621.1 or WP_091222637.1

33. Acetyl-CoA ACP transacylase, EC 2.3.1.86
   Acyl carrier protein + Acetyl-CoA ⇌ Acetyl-ACP + CoA  (cytosol)
   Genes: WP_091211132.1 or WP_091213251.1 or WP_091214956.1 or WP_091222608.1 or WP_091222621.1 or WP_091222637.1

34. Beta-ketoacyl-ACP synthase (2), EC 2.3.1.180
   Acetyl-CoA + H+ + Malonyl-[acyl-carrier protein] → Acetoacetyl-ACP + CO2 + CoA  (cytosol)
   Genes: WP_091211132.1 or WP_091213251.1 or WP_091214956.1 or WP_091222608.1 or WP_091222621.1

35. 3-hydroxy-myristoyl-ACP synthesis
   Dodecanoyl-ACP (n-C12:0ACP) + 2 H+ + Malonyl-[acyl-carrier protein] + NADPH → (R)-3-Hydroxytetradecanoyl-[acyl-carrier protein] + Acyl carrier protein + CO2 + NADP+  (cytosol)
   Genes: (WP_091214956.1 and WP_091218667.1) or (WP_091218667.1 and WP_091222637.1)

36. Malonyl-ACP decarboxylase, EC 4.1.1.87
   H+ + Malonyl-[acyl-carrier protein] → Acetyl-ACP + CO2  (cytosol)
   Genes: WP_091211132.1 or WP_091213251.1 or WP_091214956.1 or WP_091222608.1 or WP_091222637.1

37. Acyl-CoA dehydrogenase (dodecanoyl-CoA), EC 1.3.99.3
   Dodecanoyl-CoA (n-C12:0CoA) + FAD → Trans-Dodec-2-enoyl-CoA + FADH2  (cytosol)
   Genes: WP_091209722.1

38. 3-hydroxyacyl-CoA dehydratase (3-hydroxydodecanoyl-CoA), EC 4.2.1.74
   (S)-3-Hydroxydodecanoyl-CoA ⇌ Trans-Dodec-2-enoyl-CoA + H2O  (cytosol)
   Genes: WP_091210019.1

39. Acyl-CoA dehydrogenase (octadecanoyl-CoA)
   FAD + Stearoyl-CoA (n-C18:0CoA) ⇌ FADH2 + Trans-Octadec-2-enoyl-CoA  (cytosol)
   Genes: WP_091209722.1

40. 3-cis-2-trans-enoyl-CoA isomerase, EC 5.3.3.8
   Octadecenoyl-CoA (n-C18:1CoA) ⇌ Trans-Octadec-2-enoyl-CoA  (cytosol)
   Genes: WP_091210019.1

41. 3-hydroxyacyl-CoA dehydratase (3-hydroxyoctadecanoyl-CoA), EC 4.2.1.134
   (S)-3-Hydroxyoctadecanoyl-CoA ⇌ H2O + Trans-Octadec-2-enoyl-CoA  (cytosol)
   Genes: WP_091210019.1

42. 3-hydroxyacyl-CoA dehydrogenase (3-oxododecanoyl-CoA), EC 1.1.1.35
   3-Oxododecanoyl-CoA + H+ + NADH ⇌ (S)-3-Hydroxydodecanoyl-CoA + NAD+  (cytosol)
   Genes: WP_091210521.1 or WP_091214678.1

43. 3-hydroxyacyl-CoA dehydrogenase (3-oxooctadecanoyl-CoA), peroxisomal, EC 1.1.1.35
   3-Oxooctadecanoyl-CoA + H+ + NADH ⇌ (S)-3-Hydroxyoctadecanoyl-CoA + NAD+  (cytosol)
   Genes: WP_091210521.1

Genes: WP_091211363.1, WP_091214681.1, WP_091216163.1, WP_091217096.1, WP_091212727.1, WP_091214985.1, WP_091214988.1, WP_091220706.1, WP_091209722.1, WP_091213821.1, WP_091211132.1, WP_091213251.1, WP_091214956.1, WP_091222608.1, WP_091222621.1, WP_091222637.1, WP_091210019.1, WP_091210521.1, WP_091214678.1, WP_091218667.1, WP_091216343.1, WP_091222634.1

Subsystem: Membrane Lipid Metabolism